GDP-alpha-D-mannose biosynthesis in Solilutibacter silvestris

Class: Nucleotide-sugar biosynthesis. Proteins placed by automatic annotation (unreviewed entries).

Sub-pathway: GDP-alpha-D-mannose from alpha-D-mannose 1-phosphate (GTP route)
Step 1 of 1: mannose-1-phosphate guanylyltransferase (EC 2.7.7.13). Genes: Lysil_0850 (A0A2K1Q2M0)
  alpha-D-mannose 1-phosphate + GTP + H(+) = GDP-alpha-D-mannose + diphosphate [RHEA:15229]
